stearate biosynthesis IV in Fistulifera solaris
Subsystem of 16bestgem Fistulifera solaris, a genome-scale metabolic model of Fistulifera solaris. It holds 5 reactions and 48 genes.

reaction | equation | compartment | EC | gene rule | PMID
RXN-9548: fatty-acyl-ACP hydrolase | a stearoyl-[acp] + H2O → stearate + a soluble [acyl-carrier protein] + H+ | cytosol | - | FisN_19Lh184 and FisN_19Hh184 | -
RXN-16380: fatty-acid--CoA ligase (octadecanoate) | stearate + CoA + ATP → stearoyl-CoA + AMP + diphosphate | cytosol | - | (FisN_9Hh201 and FisN_9Lh201) or (FisN_14Hh316 and FisN_14Lh316) or (FisN_6Lh368 and FisN_6Hh368) or (FisN_6Lh119 and FisN_6Hh119) or (FisN_26Lh078 and FisN_26Hh078) or (FisN_5Hh080 and FisN_5Lh080) or (FisN_9Lh213 and FisN_9Hh213) or (FisN_2Lh426 and FisN_2Hh426) or (FisN_33Lh039 and FisN_33Hh039) or (FisN_6Lh119 and FisN_2Lh426 and FisN_6Hh119 and FisN_2Hh426) or (FisN_5Lh284 and FisN_5Hh284) | -
RXN-9632: 3-oxo-stearoyl-[acyl-carrier protein] synthase | a palmitoyl-[acp] + a malonyl-[acp] + H+ → a 3-oxooctadecanoyl-[acp] + CO2 + a soluble [acyl-carrier protein] | cytosol | - | (FisN_21Lh055 and FisN_21Hh055) or (FisN_17Lh241 and FisN_17Hh241) or (FisN_2Lh489 and FisN_2Hh489) | -
RXN-9633: 3-oxo-stearoyl-[acyl-carrier protein] reductase | H+ + a 3-oxooctadecanoyl-[acp] + NADPH → a (3R)-3-hydroxyoctadecanoyl-[acp] + NADP+ | cytosol | - | (FisN_15Lh099 and FisN_15Hh099) or (FisN_5Hh186 and FisN_5Lh186) or (FisN_14Hh092 and FisN_14Lh092) or (FisN_13Hh232 and FisN_22Lh078 and FisN_13Lh232 and FisN_22Lh131 and FisN_22Hh131 and FisN_1Lh703 and FisN_1Hh703 and FisN_22Hh078) or (FisN_16Lh200 and FisN_16Hh200) or (FisN_25Hh091 and FisN_25Lh091) | -
RXN-9634: 3-hydroxystearoyl-[acyl-carrier protein] dehydratase | a (3R)-3-hydroxyoctadecanoyl-[acp] → a (2E)-octadec-2-enoyl-[acp] + H2O | cytosol | - | FisN_2Hh227 and FisN_2Lh227 | -